Pathway: Riboflavin metabolism - Fenollaria massiliensis
KEGG pathway fms00740
Organism: Fenollaria massiliensis (Prokaryotes > Bacteria > Clostridia > Fenollaria)
Genes are placed on KEGG's reference pathway by orthology. The organism may not use every step.
Only part of this genome's gene assignments is listed here.
Class: Metabolism > Metabolism of cofactors and vitamins

Reactions:
- Riboflavin => FMN. ATP + Riboflavin <=> ADP + FMN (R00549, EC 2.7.1.26). Catalysed by riboflavin kinase / FMN adenylyltransferase: M1R53_04915.
- FMN => FAD. ATP + FMN <=> Diphosphate + FAD (R00161, EC 2.7.7.2). Catalysed by riboflavin kinase / FMN adenylyltransferase: M1R53_04915.
- Dimethylallyl diphosphate => Dimethylallyl phosphate. Dimethylallyl diphosphate + H2O <=> Dimethylallyl phosphate + Orthophosphate (R12896, EC 3.6.1.-). Catalysed by ADP-ribose diphosphatase: M1R53_04170.
